Organism: Bacteroides pyogenes DSM 20611 = JCM 6294
Category: Metabolite Pathway / Metabolic
Propagated by homology from SMP0002063

Proteins:
1-(5-phosphoribosyl)-5-[(5-phosphoribosylamino)methylideneamino] imidazole-4-carboxamide isomerase; Ribokinase; N-acetylmuramic acid 6-phosphate etherase

Genes in the diagram:
hisA, JCM6294_3476, murQ

Compounds and other labels in the diagram:
1-[(5-Amino-5-carboxypentyl)amino]-1-deoxyfructose; Adenosine diphosphate; Adenosine triphosphate; Fructoselysine; Fructoselysine-6-phosphate; Hydrogen Ion; L-Lysine; Water; β-D-Glucose 6-phosphate

Summary:
Fructosamines are compounds that result from glycation reactions between a sugar and a primary amine, followed by isomerization via the Amadori rearrangement. In fructoselysine degradation, fructoselysine firstly converts to 1-[(5-Amino-5-carboxypentyl)amino]-1-deoxyfructose by protein frlC, and then 1-[(5-Amino-5-carboxypentyl)amino]-1-deoxyfructose is transformed to fructoselysine-6-phosphate by fructoselysine kinase which is powered by ATP. Fructoselysine-6-phosphate finally degrades to β-D-Glucose 6-phosphate and L-lysine by fructoselysine 6-phosphate deglycase.

Pathway: Fructoselysine and Psicoselysine Degradation (SMP0477404)